Cell wall organisation > cell wall proteins > expansin activities > alpha-like-class expansin
Brassica oleracea, MapMan bin assignment (PLAZA 5.0)

Identifier: 21.4.2.2
Parent bin: Cell wall organisation > cell wall proteins > expansin activities

Genes assigned to this bin (2):
- BolC7t46787H
- BolC1t00012H
